A KEGG organism pathway
Organism: Sporomusa acidovorans (Prokaryotes > Bacteria > other Bacillota > Sporomusa)
Genes are placed on KEGG's reference pathway by orthology. The organism may not use every step.
Only part of this genome's gene assignments is listed here.

Reaction sequence 1 (genes listed for only part of it):
1) L-Valine <=> 3-Methyl-2-oxobutanoic acid. L-Valine + 2-Oxoglutarate <=> 3-Methyl-2-oxobutanoic acid + L-Glutamate (R01214, EC 2.6.1.42). Catalysed by branched-chain amino acid aminotransferase: ilvK_1 (SPACI_005050), ilvE_1 (SPACI_019210), ilvE_2 (SPACI_024590), ilvK_2 (SPACI_039680).
2) 3-Methyl-2-oxobutanoic acid => 2-Dehydropantoate. 5,10-Methylenetetrahydrofolate + 3-Methyl-2-oxobutanoic acid + H2O <=> Tetrahydrofolate + 2-Dehydropantoate (R01226, EC 2.1.2.11). Catalysed by 3-methyl-2-oxobutanoate hydroxymethyltransferase: panB_1 (SPACI_006940), panB_2 (SPACI_007530), panB_3 (SPACI_007540), panB_4 (SPACI_007660), panB_5 (SPACI_022460).
3) 2-Dehydropantoate <=> (R)-Pantoate. Reaction R02472.
4) New starting compound: L-Aspartate => beta-Alanine. L-Aspartate <=> beta-Alanine + CO2 (R00489, EC 4.1.1.11). Catalysed by aspartate 1-decarboxylase: panD (SPACI_051800).
5) (R)-Pantoate + beta-Alanine => Pantothenate. ATP + (R)-Pantoate + beta-Alanine <=> AMP + Diphosphate + Pantothenate (R02473, EC 6.3.2.1). Catalysed by pantoate--beta-alanine ligase: panC (SPACI_051810).

Reaction sequence 2 (genes listed for only part of it):
1) Pantothenate => D-4'-Phosphopantothenate. ATP + Pantothenate <=> ADP + D-4'-Phosphopantothenate (R03018, EC 2.7.1.33). Catalysed by type III pantothenate kinase: coaX (SPACI_003870).
2) D-4'-Phosphopantothenate => (R)-4'-Phosphopantothenoyl-L-cysteine. Reaction R04230 or R04231.
3) (R)-4'-Phosphopantothenoyl-L-cysteine => Pantetheine 4'-phosphate. Reaction R03269.
4) Pantetheine 4'-phosphate <=> Dephospho-CoA. ATP + Pantetheine 4'-phosphate <=> Diphosphate + Dephospho-CoA (R03035, EC 2.7.7.3). Catalysed by pantetheine-phosphate adenylyltransferase: coaD (SPACI_025480).
5) Dephospho-CoA => CoA. ATP + Dephospho-CoA <=> ADP + CoA (R00130, EC 2.7.1.24). Catalysed by dephospho-CoA kinase: coaE (SPACI_031450).

Further reactions:
  CoA + Apo-[acyl-carrier protein] => Acyl-carrier protein + Adenosine 3',5'-bisphosphate. CoA + Apo-[acyl-carrier protein] <=> Adenosine 3',5'-bisphosphate + Acyl-carrier protein (R01625, EC 2.7.8.7). Catalysed by holo-[acyl-carrier protein] synthase: acpS (SPACI_014110).
  Pyruvate => (S)-2-Acetolactate. (S)-2-Acetolactate + CO2 <=> 2 Pyruvate (R00226, EC 2.2.1.6). Catalysed by acetolactate synthase I/II/III large subunit: ilvB_1 (SPACI_041690), ilvB_2 (SPACI_046430), ilvB_3 (SPACI_053910); acetolactate synthase I/III small subunit: ilvH_1 (SPACI_046420), ilvH_2 (SPACI_053970).
  (S)-2-Acetolactate => (R)-2,3-Dihydroxy-3-methylbutanoate. (R)-2,3-Dihydroxy-3-methylbutanoate + NADP+ <=> (S)-2-Acetolactate + NADPH + H+ (R04439, EC 1.1.1.86). Catalysed by ketol-acid reductoisomerase: ilvC (SPACI_053960).
  (R)-2,3-Dihydroxy-3-methylbutanoate => 3-Methyl-2-oxobutanoic acid. (R)-2,3-Dihydroxy-3-methylbutanoate <=> 3-Methyl-2-oxobutanoic acid + H2O (R04441, EC 4.2.1.9). Catalysed by dihydroxy-acid dehydratase: ilvD_1 (SPACI_001630), ilvD_2 (SPACI_007520), ilvD_3 (SPACI_007620), ilvD_4 (SPACI_007650), ilvD_5 (SPACI_048440), ilvD_6 (SPACI_054200).
  Pantetheine => Pantetheine 4'-phosphate. ATP + Pantetheine <=> ADP + Pantetheine 4'-phosphate (R02971, EC 2.7.1.33). Catalysed by type III pantothenate kinase: coaX.
  N-((R)-Pantothenoyl)-L-cysteine => (R)-4'-Phosphopantothenoyl-L-cysteine. ATP + N-((R)-Pantothenoyl)-L-cysteine <=> ADP + (R)-4'-Phosphopantothenoyl-L-cysteine (R04391, EC 2.7.1.33). Catalysed by type III pantothenate kinase: coaX.

The pathway described above: Pantothenate and CoA biosynthesis - Sporomusa acidovorans
KEGG pathway sacv00770
Class: Metabolism > Metabolism of cofactors and vitamins

Modules complete in this genome:
  Valine/isoleucine biosynthesis, pyruvate => valine / 2-oxobutanoate => isoleucine (M00019)
  Pantothenate biosynthesis, valine/L-aspartate => pantothenate (M00119)
  Coenzyme A biosynthesis, pantothenate => CoA (M00120)
